Organism: Gossypium hirsutum
Source: MapMan bin assignment (PLAZA 5.0)

Genes assigned to this bin (9):
Gohir.D08G188200, Gohir.D03G002200, Gohir.D12G180200, Gohir.D09G243100, Gohir.A02G177600, Gohir.A09G242400, Gohir.D03G115300, Gohir.A03G051800, Gohir.A12G177800

MapMan bin: RNA biosynthesis > transcriptional regulation > NIN-like  transcription factor superfamily > transcription factor (RKD)
Identifier: 15.5.6.1
Parent bin: RNA biosynthesis > transcriptional regulation > NIN-like  transcription factor superfamily
